Organism: Streptomyces hainanensis. Proteins placed by automatic annotation (unreviewed entries).

Member: anhydro-N-acetylmuramic acid kinase (EC 2.7.1.170). Genes: anmK (E1283_19410, A0A4V2Y2R1)
  1,6-anhydro-N-acetyl-beta-muramate + ATP + H2O = N-acetyl-D-muramate 6-phosphate + ADP + H(+) [RHEA:24952]

Pathway: 1,6-anhydro-N-acetylmuramate degradation (amino-sugar metabolism) in Streptomyces hainanensis.
